# Mismatch repair - Drosophila virilis
KEGG pathway dvi03430
Organism: Drosophila virilis (Eukaryotes > Animals > Insects > Diptera)
Genes are placed on KEGG's reference pathway by orthology. The organism may not use every step.
Class: Genetic Information Processing > Replication and repair

[Genes]
mtSSB (6629865): single-stranded DNA-binding protein, mitochondrial [K03111]
Pms2 (6625534): mismatch repair endonuclease PMS2 isoform X1 [K10858]
Mlh1 (6627009): DNA mismatch repair protein Mlh1 [K08734]
Msh6 (6623428): probable DNA mismatch repair protein Msh6 [K08737]
spel1 (6634164): DNA mismatch repair protein spellchecker 1 [K08735]
Gnf1 (6632640): replication factor C subunit 1 [K10754]
RfC4 (6622198): replication factor C subunit 2 [K10755]
6629872: replication factor C subunit 4 [K10755]
RfC38 (6627740): replication factor C subunit 3 [K10756]
RfC3 (6628046): replication factor C subunit 5 [K10756]
PCNA (6625070): proliferating cell nuclear antigen [K04802]
PCNA2 (6628331): proliferating cell nuclear antigen 2 [K04802]
RPA1 (6631217): replication protein A 70 kDa DNA-binding subunit [K07466]
RPA2 (6628593): replication protein A 32 kDa subunit [K10739]
RPA3 (6631442): uncharacterized protein RPA3 [K10740]
PolD1 (6622110): DNA polymerase delta catalytic subunit [K02327; EC 2.7.7.7]
PolD2 (6636850): DNA polymerase delta subunit 2 [K02328]
